(S)-allantoin degradation in Xaviernesmea oryzae

Class: Nitrogen metabolism. Proteins placed by automatic annotation (unreviewed entries).

Sub-pathway: (S)-ureidoglycolate from allantoate (aminidohydrolase route)
Step 1 of 1: allantoicase (EC 3.5.3.4). Genes: alc (BJF93_12150, A0A1Q9AVI1)
  allantoate + H2O = (S)-ureidoglycolate + urea [RHEA:11016]

Not placed at a step:
Member: ureidoglycolate lyase (EC 4.3.2.3). Genes: allA (BJF93_12145, A0A1Q9AVG9)
  (S)-ureidoglycolate = urea + glyoxylate [RHEA:11304]
